Phenylpropanoid biosynthesis in Bacillus cereus Rock1 3
Subsystem of AGORA2 Bacillus cereus Rock1 3, a genome-scale metabolic model of Bacillus cereus Rock1 3, version 2.01. It holds 4 reactions and 2 genes.

1. Coniferyl aldehyde:NADP oxidoreductase
   Coniferaldehyde + H2O + NADP+ ⇌ Ferulate + 2 H+ + NADPH  (cytosol)
   Genes: BCERE0017_RS21420 or hemA

2. Coniferyl aldehyde:NAD oxidoreductase
   Coniferaldehyde + H2O + NAD+ ⇌ Ferulate + 2 H+ + NADH  (cytosol)
   Genes: BCERE0017_RS21420 or hemA

3. sinapoyl aldehyde:NADP oxidoreductase
   H2O + NADP+ + Sinapaldehyde ⇌ 2 H+ + NADPH + Sinapate  (cytosol)
   Genes: hemA or BCERE0017_RS21420

4. sinapoyl aldehyde:NAD oxidoreductase
   H2O + NAD+ + Sinapaldehyde ⇌ 2 H+ + NADH + Sinapate  (cytosol)
   Genes: BCERE0017_RS21420 or hemA

Genes: BCERE0017_RS21420, hemA